L-homocysteine biosynthesis in Halodesulfovibrio spirochaetisodalis

Class: Amino-acid biosynthesis. Proteins placed by automatic annotation (unreviewed entries).

Sub-pathway: L-homocysteine from S-adenosyl-L-homocysteine
Step 1 of 1: adenosylhomocysteinase (EC 3.13.2.1). Genes: ahcY (SP90_12880, A0A1B7XAD0)
  S-adenosyl-L-homocysteine + H2O = L-homocysteine + adenosine [RHEA:21708]
